Pathway: Phenylalanine metabolism - Vibrio sabulosilitoris MAO6
KEGG pathway vsb00360
Organism: Vibrio sabulosilitoris MAO6
Genes are placed on KEGG's reference pathway by orthology. The organism may not use every step.
Only part of this genome's gene assignments is listed here.
Class: Metabolism > Amino acid metabolism

Reactions:
Phenylpyruvate <=> L-Phenylalanine. L-Phenylalanine + 2-Oxoglutarate <=> Phenylpyruvate + L-Glutamate (R00694, EC 2.6.1.9). Catalysed by histidinol-phosphate aminotransferase: hisC (MAO6_22920).
L-Phenylalanine => 2-Phenylacetamide. L-Phenylalanine + Oxygen <=> 2-Phenylacetamide + CO2 (R00698, EC 1.11.1.21). Catalysed by catalase-peroxidase: katG (MAO6_20630).
